Organism: Davidia involucrata
Source: MapMan bin assignment (PLAZA 5.0)

Genes assigned to this bin (6):
Dinv15256, Dinv24815, Dinv33464, Dinv34695, Dinv34696, Dinv35777

MapMan bin: Nutrient uptake > nitrogen assimilation > nitrate uptake system > nitrate transporter (NRT2)
Identifier: 25.1.2.5
Parent bin: Nutrient uptake > nitrogen assimilation > nitrate uptake system
